Amino acid metabolism > biosynthesis > serine family > glycine
Gossypium hirsutum, MapMan bin assignment (PLAZA 5.0)

Identifier: 4.1.4.3
Parent bin: Amino acid metabolism > biosynthesis > serine family
Child terms with annotated genes: Amino acid metabolism > biosynthesis > serine family > glycine > serine hydroxymethyltransferase (SHM) (11)

Amino acid metabolism > biosynthesis > serine family > glycine > serine hydroxymethyltransferase (SHM) (11):
Gohir.A02G075100 Gohir.A03G193200 Gohir.A04G121500 Gohir.A09G206500 Gohir.A10G127300 Gohir.D02G082200 Gohir.D02G214200 Gohir.D04G163700 Gohir.D05G233500 Gohir.D09G200100 Gohir.D10G138600
